Coenzyme A biosynthesis in Corynebacterium kutscheri

Class: Cofactor biosynthesis. Proteins placed by automatic annotation (unreviewed entries).

Sub-pathway: CoA from (R)-pantothenate
Step 1 of 5: pantothenate kinase (EC 2.7.1.33). Genes: coaA (UL82_08060, A0A0F6R2P2)
  (R)-pantothenate + ATP = (R)-4'-phosphopantothenate + ADP + H(+) [RHEA:16373]
Step 3 of 5: phosphopantothenoylcysteine decarboxylase (EC 4.1.1.36); phosphopantothenate--cysteine ligase (CTP) (EC 6.3.2.5). Genes: coaBC (UL82_05625, A0A0F6R0H0)
  N-[(R)-4-phosphopantothenoyl]-L-cysteine + H(+) = (R)-4'-phosphopantetheine + CO2 [RHEA:16793]
  (R)-4'-phosphopantothenate + L-cysteine + CTP = N-[(R)-4-phosphopantothenoyl]-L-cysteine + CMP + diphosphate + H(+) [RHEA:19397]
Step 4 of 5: pantetheine-phosphate adenylyltransferase (EC 2.7.7.3). Genes: coaD (UL82_04395, A0A0F6QZC9)
  (R)-4'-phosphopantetheine + ATP + H(+) = 3'-dephospho-CoA + diphosphate [RHEA:19801]
Step 5 of 5: dephospho-CoA kinase (EC 2.7.1.24). Genes: coaE (UL82_04675, A0A0F6TCX1)
  3'-dephospho-CoA + ATP = ADP + CoA + H(+) [RHEA:18245]
